Organism: Micromonospora wenchangensis. Proteins placed by automatic annotation (unreviewed entries).

Sub-pathway: alpha-ribazole from 5,6-dimethylbenzimidazole
Step 1 of 2: nicotinate-nucleotide--dimethylbenzimidazole phosphoribosyltransferase (EC 2.4.2.21). Genes: cobT (B5D80_26065, A0A246RFH5)
  5,6-dimethylbenzimidazole + nicotinate beta-D-ribonucleotide = alpha-ribazole 5'-phosphate + nicotinate + H(+) [RHEA:11196]

Pathway: alpha-ribazole biosynthesis (nucleoside biosynthesis) in Micromonospora wenchangensis.
